# Protein biosynthesis > ribosome biogenesis > large ribosomal subunit (LSU) > LSU proteome > component eL27

Organism: Oryza sativa Japonica Group
Source: MapMan bin assignment (MapMan store resource 541)

Genes assigned to this bin (2):
- LOC4329034 (large ribosomal subunit protein eL27x)
- LOC4349409 (large ribosomal subunit protein eL27x)

Identifier: 17.1.2.1.28
Parent bin: Protein biosynthesis > ribosome biogenesis > large ribosomal subunit (LSU) > LSU proteome
